MapMan bin: Vesicle trafficking > post-Golgi trafficking > vesicle tethering > HOPS/CORVET tethering complexes
Species: Allium sativum
Database: MapMan bin assignment (PLAZA 5.0)
Identifier: 22.3.4.9
Parent bin: Vesicle trafficking > post-Golgi trafficking > vesicle tethering
Child terms with annotated genes: Vesicle trafficking > post-Golgi trafficking > vesicle tethering > HOPS/CORVET tethering complexes > component VPS11 (3); Vesicle trafficking > post-Golgi trafficking > vesicle tethering > HOPS/CORVET tethering complexes > component VPS16/VCL1 (10); Vesicle trafficking > post-Golgi trafficking > vesicle tethering > HOPS/CORVET tethering complexes > component VPS18 (3); Vesicle trafficking > post-Golgi trafficking > vesicle tethering > HOPS/CORVET tethering complexes > component VPS33 (1); Vesicle trafficking > post-Golgi trafficking > vesicle tethering > HOPS/CORVET tethering complexes > HOPS-specific component VPS39 (8); Vesicle trafficking > post-Golgi trafficking > vesicle tethering > HOPS/CORVET tethering complexes > HOPS-specific component VPS41/VAM2 (4); Vesicle trafficking > post-Golgi trafficking > vesicle tethering > HOPS/CORVET tethering complexes > CORVET-specific component VPS3 (4); Vesicle trafficking > post-Golgi trafficking > vesicle tethering > HOPS/CORVET tethering complexes > CORVET-specific component VPS8 (1)

Vesicle trafficking > post-Golgi trafficking > vesicle tethering > HOPS/CORVET tethering complexes > component VPS11 (3):
- Asa4G04831
- Asa4G05217
- Asa4G05215

Vesicle trafficking > post-Golgi trafficking > vesicle tethering > HOPS/CORVET tethering complexes > component VPS16/VCL1 (10):
- Asa0G00169
- Asa0G01517
- Asa0G03248
- Asa0G03249
- Asa1G04140
- Asa3G02953
- Asa5G01556
- Asa6G06845
- Asa6G06846
- Asa8G02345

Vesicle trafficking > post-Golgi trafficking > vesicle tethering > HOPS/CORVET tethering complexes > component VPS18 (3):
Asa7G06890, Asa8G00254, Asa0G05011

Vesicle trafficking > post-Golgi trafficking > vesicle tethering > HOPS/CORVET tethering complexes > component VPS33 (1):
Asa1G01950

Vesicle trafficking > post-Golgi trafficking > vesicle tethering > HOPS/CORVET tethering complexes > HOPS-specific component VPS39 (8):
- Asa1G02662
- Asa2G03746
- Asa6G00953
- Asa6G03789
- Asa7G01356
- Asa8G01021
- Asa8G04326
- Asa8G04327

Vesicle trafficking > post-Golgi trafficking > vesicle tethering > HOPS/CORVET tethering complexes > HOPS-specific component VPS41/VAM2 (4):
- Asa1G02349
- Asa4G00957
- Asa2G01791
- Asa6G03643

Vesicle trafficking > post-Golgi trafficking > vesicle tethering > HOPS/CORVET tethering complexes > CORVET-specific component VPS3 (4):
- Asa7G02638
- Asa7G02639
- Asa7G04409
- Asa7G04410

Vesicle trafficking > post-Golgi trafficking > vesicle tethering > HOPS/CORVET tethering complexes > CORVET-specific component VPS8 (1):
Asa8G01643
